Oxidative phosphorylation in Zemynaea arenosa

Class: Energy metabolism. Proteins placed by automatic annotation (unreviewed entries).

Member: cytochrome-c oxidase (EC 7.1.1.9). Genes: ccoN (E4L96_14450, A0A4Y9SB86), ctaD (E4L96_11405, A0A4Y9SBW7)
  4 Fe(II)-[cytochrome c] + O2 + 8 H(+)(in) = 4 Fe(III)-[cytochrome c] + 2 H2O + 4 H(+)(out) [RHEA:11436]
Other members. Genes: ccoP (E4L96_14435, A0A4Y9SBA7)
